A KEGG organism pathway
Organism: Aequoribacter fuscus (Prokaryotes > Bacteria > other Gammaproteobacteria > Aequoribacter)
Derived from the reference map by orthology, which does not show that the pathway is active here.

## Interactions and regulation (reference wiring, genes placed by orthology)
Key: -> activation, -| inhibition, => induced expression, =| repressed expression, --- binding, -+- dissociation, ..> indirect effect, -/- lost interaction, ... state change.
Cobamide coenzyme -> EYZ66_07025 [MUT]
Cobamide coenzyme --- meaB
meaB --- EYZ66_07025 [MUT]

## Genes
meaB (EYZ66_07020): methylmalonyl Co-A mutase-associated GTPase MeaB [K07588; EC 3.6.5.-]
EYZ66_07025: methylmalonyl-CoA mutase [K01847; EC 5.4.99.2]
metH (EYZ66_06800): methionine synthase [K00548; EC 2.1.1.13]

This pathway is Cobalamin transport and metabolism - Aequoribacter fuscus.
KEGG pathway afus04980
Class: Organismal Systems > Digestive system
